A KEGG organism pathway
Organism: Phodopus roborovskii (desert hamster) (Eukaryotes > Animals > Mammals > Rodents)
Genes are placed on KEGG's reference pathway by orthology. The organism may not use every step.

Interactions and regulation (reference wiring, genes placed by orthology):
* Igf1 activates Igf1r.
* Igf1r activates Hras/Kras/Nras.
* Hras/Kras/Nras activates Pik3cd group (Pik3cd, Pik3ca, Pik3cb, Pik3r2, Pik3r1, Pik3r3).
* Pik3cd group activates Phosphatidylinositol-3,4,5-trisphosphate.
* Phosphatidylinositol-3,4,5-trisphosphate activates Akt3/Akt1/Akt2.
* Akt3/Akt1/Akt2 activates Adcy1 group (Adcy1, Adcy2, Adcy3, Adcy4, Adcy5, Adcy6, Adcy7, Adcy8, Adcy9).
* Akt3/Akt1/Akt2 inhibits Foxo1/Foxo3 by phosphorylation.
* Akt3/Akt1/Akt2 activates Mtor/Rptor/Akt1s1 by phosphorylation.
* Akt3/Akt1/Akt2 indirectly activates Prkaa1 group (Prkaa1, Prkaa2, Prkab1, Prkab2, Prkag1, Prkag3, Prkag2).
* Adcy1 group activates 3',5'-Cyclic AMP.
* 3',5'-Cyclic AMP activates Prkaca/Prkacb.
* Prkaca/Prkacb inhibits Foxo1/Foxo3 by phosphorylation.
* Foxo1/Foxo3 induces expression of Sod2, Cat and Atg5.
* Prkaa1 group inhibits Mtor/Rptor/Akt1s1.
* Mtor/Rptor/Akt1s1 activates Rps6kb1/Rps6kb2 by phosphorylation.
* Insr activates Irs1 group (Irs1, Irs2, Irs4, 127237201 [IRS3]).
* Irs1 group activates Pik3cd group.
* Igf1r activates Irs1 and Pik3cd group.
* Irs1 activates Pik3cd group.
* Akt3/Akt1/Akt2 inhibits Foxo3 by phosphorylation.
* Akt3/Akt1/Akt2 activates Mtor/Rptor by phosphorylation.
* Foxo3 induces expression of Sod2/Sod1 and Cryab.
* Mtor/Rptor activates Rps6kb1/Rps6kb2 by phosphorylation.
* Mtor/Rptor inhibits Eif4ebp2.
* Eif4ebp2 induces expression of Sod2/Sod1 and Cryab.
* Sirt1 activates Foxo1/Foxo3.
* Prkaa1 group inhibits Mtor/Rptor.
* Hdac2/Hdac1 indirectly inhibits Sirt1.
* Insr activates Irs1 and Pik3cd/Pik3ca/Pik3cb.
* Irs1 activates Pik3cd/Pik3ca/Pik3cb.
* Pik3cd/Pik3ca/Pik3cb activates Phosphatidylinositol-3,4,5-trisphosphate.
* Rps6kb1/Rps6kb2 inhibits Foxa2.
* Foxa2 induces expression of Sod2 and Cat.
* Foxo3 induces expression of Sod2 and Cat.
* Sirt1 activates Foxo3.

Genes:
* Pik3cd (127213428): phosphatidylinositol 4,5-bisphosphate 3-kinase catalytic subunit delta isoform [K00922; EC 2.7.1.153]
* Pik3ca (127223328): phosphatidylinositol 4,5-bisphosphate 3-kinase catalytic subunit alpha isoform isoform X1 [K00922; EC 2.7.1.153]
* Pik3cb (127238024): phosphatidylinositol 4,5-bisphosphate 3-kinase catalytic subunit beta isoform [K00922; EC 2.7.1.153]
* Pik3r2 (127217216): phosphatidylinositol 3-kinase regulatory subunit beta [K02649]
* Pik3r1 (127220972): phosphatidylinositol 3-kinase regulatory subunit alpha [K02649]
* Pik3r3 (127225197): phosphatidylinositol 3-kinase regulatory subunit gamma isoform X1 [K02649]
* Hras (127228530): GTPase HRas [K02833]
* Clpb (127227994): ATP-dependent Clp protease ATP-binding subunit ClpB [K03695]
* Cat (127222174): catalase [K03781; EC 1.11.1.6]
* Prkaca (127229872): cAMP-dependent protein kinase catalytic subunit alpha isoform X1 [K04345; EC 2.7.11.11]
* Prkacb (127229917): cAMP-dependent protein kinase catalytic subunit beta isoform X1 [K04345; EC 2.7.11.11]
* Akt3 (127223664): RAC-gamma serine/threonine-protein kinase isoform X1 [K04456; EC 2.7.11.1]
* Akt1 (127231187): RAC-alpha serine/threonine-protein kinase [K04456; EC 2.7.11.1]
* Akt2 (127239025): RAC-beta serine/threonine-protein kinase [K04456; EC 2.7.11.1]
* Insr (127237189): insulin receptor isoform X1 [K04527; EC 2.7.10.1]
* Sod2 (127237640): superoxide dismutase [Mn], mitochondrial [K04564; EC 1.15.1.1]
* Sod1 (127227503): superoxide dismutase [Cu-Zn] [K04565; EC 1.15.1.1]
* Rps6kb1 (127224001): ribosomal protein S6 kinase beta-1 isoform X1 [K04688; EC 2.7.11.1]
* Rps6kb2 (127228636): ribosomal protein S6 kinase beta-2 [K04688; EC 2.7.11.1]
* Igf1r (127238044): insulin-like growth factor 1 receptor [K05087; EC 2.7.10.1]
* Igf1 (127237898): insulin-like growth factor 1 [K05459]
* Hdac2 (127215145): histone deacetylase 2 [K06067; EC 3.5.1.98]
* Hdac1 (127225404): histone deacetylase 1 [K06067; EC 3.5.1.98]
* Irs2 (127220248): insulin receptor substrate 2 [K07187]
* Prkaa1 (127220610): 5'-AMP-activated protein kinase catalytic subunit alpha-1 [K07198; EC 2.7.11.31]
* Prkaa2 (127224997): 5'-AMP-activated protein kinase catalytic subunit alpha-2 [K07198; EC 2.7.11.31]
* Prkab1 (127216002): 5'-AMP-activated protein kinase subunit beta-1 [K07199]
* Prkab2 (127233006): 5'-AMP-activated protein kinase subunit beta-2 isoform X1 [K07199]
* Prkag1 (127226041): 5'-AMP-activated protein kinase subunit gamma-1 [K07200]
* Prkag3 (127226445): 5'-AMP-activated protein kinase subunit gamma-3 [K07200]
* Prkag2 (127235796): 5'-AMP-activated protein kinase subunit gamma-2 isoform X1 [K07200]
* Foxo1 (127216298): forkhead box protein O1 [K07201]
* Mtor (127213510): serine/threonine-protein kinase mTOR [K07203; EC 2.7.11.1]
* Rptor (127220055): regulatory-associated protein of mTOR [K07204]
* Kras (127213087): GTPase KRas isoform X1 [K07827]
* Nras (127233129): GTPase NRas [K07828]
* Foxa2 (127221328): forkhead box protein A2, hepatocyte nuclear factor 3-beta [K08035]
* Adcy1 (127233912): adenylate cyclase type 1 [K08041; EC 4.6.1.1]
* Adcy2 (127220711): adenylate cyclase type 2 isoform X1 [K08042; EC 4.6.1.1]
* Adcy3 (127220046): adenylate cyclase type 3 [K08043; EC 4.6.1.1]
* Adcy4 (127230359): adenylate cyclase type 4 [K08044; EC 4.6.1.1]
* Adcy5 (127227112): adenylate cyclase type 5 [K08045; EC 4.6.1.1]
* Adcy6 (127226028): adenylate cyclase type 6 isoform X1 [K08046; EC 4.6.1.1]
* Adcy7 (127229980): adenylate cyclase type 7 isoform X1 [K08047; EC 4.6.1.1]
* Adcy8 (127235293): adenylate cyclase type 8 isoform X1 [K08048; EC 4.6.1.1]
* Adcy9 (127219617): adenylate cyclase type 9 isoform X1 [K08049; EC 4.6.1.1]
* Atg5 (127215190): autophagy-related protein 5 [K08339]
* Foxo3 (127215176): forkhead box protein O3 [K09408]
* Cryab (127231721): crystallin, alpha B [K09542]
* Sirt1 (127224056): NAD-dependent protein deacetylase sirtuin-1 [K11411; EC 2.3.1.286]
* Irs1 (127226500): insulin receptor substrate 1 [K16172]
* Akt1s1 (127213931): proline-rich AKT1 substrate 1 isoform X1 [K16184]
* 127237201: insulin receptor substrate 1 [K17445]
* Irs4 (127217141): insulin receptor substrate 4 [K17446]
* Eif4ebp2 (127224026): eukaryotic translation initiation factor 4E binding protein 2 [K18644]

The pathway described above: Longevity regulating pathway - multiple species - Phodopus roborovskii (desert hamster)
KEGG pathway prob04213
Class: Organismal Systems > Aging
